L-serine biosynthesis in Streptomyces dangxiongensis

Class: Amino-acid biosynthesis. Proteins placed by automatic annotation (unreviewed entries).

Sub-pathway: L-serine from 3-phospho-D-glycerate
Step 1 of 3: phosphoglycerate dehydrogenase (EC 1.1.1.95); 2-oxoglutarate reductase (EC 1.1.1.399). Genes: D9753_10465 (A0A3G2JAB9)
  (2R)-3-phosphoglycerate + NAD(+) = 3-phosphooxypyruvate + NADH + H(+) [RHEA:12641]
  (R)-2-hydroxyglutarate + NAD(+) = 2-oxoglutarate + NADH + H(+) [RHEA:49612]
Step 2 of 3: phosphoserine transaminase (EC 2.6.1.52). Genes: serC (D9753_19875, A0A3G2JMG1)
  O-phospho-L-serine + 2-oxoglutarate = 3-phosphooxypyruvate + L-glutamate [RHEA:14329]
  4-(phosphooxy)-L-threonine + 2-oxoglutarate = (R)-3-hydroxy-2-oxo-4-phosphooxybutanoate + L-glutamate [RHEA:16573]
Step 3 of 3: phosphoserine phosphatase (EC 3.1.3.3). Genes: serB (D9753_27730, A0A3G2JI10)
  O-phospho-D-serine + H2O = D-serine + phosphate [RHEA:24873]
  O-phospho-L-serine + H2O = L-serine + phosphate [RHEA:21208]
